Biotin biosynthesis in Spongiivirga citrea

Class: Cofactor biosynthesis. Proteins placed by automatic annotation (unreviewed entries).

Sub-pathway: 7,8-diaminononanoate from 8-amino-7-oxononanoate (SAM route)
Step 1 of 1: adenosylmethionine--8-amino-7-oxononanoate transaminase (EC 2.6.1.62). Genes: bioA (GWK10_07860, A0A6M0CGW4)
  (8S)-8-amino-7-oxononanoate + S-adenosyl-L-methionine = S-adenosyl-4-methylsulfanyl-2-oxobutanoate + (7R,8S)-7,8-diammoniononanoate [RHEA:16861]

Sub-pathway: biotin from 7,8-diaminononanoate
Step 1 of 2: dethiobiotin synthase (EC 6.3.3.3). Genes: bioD (GWK10_07850, A0A6M0CMN7)
  (7R,8S)-7,8-diammoniononanoate + CO2 + ATP = (4R,5S)-dethiobiotin + ADP + phosphate + 3 H(+) [RHEA:15805]
Step 2 of 2: biotin synthase (EC 2.8.1.6). Genes: bioB (GWK10_07885, A0A6M0CGT3)
  (4R,5S)-dethiobiotin + (sulfur carrier)-SH + 2 reduced [2Fe-2S]-[ferredoxin] + 2 S-adenosyl-L-methionine = (sulfur carrier)-H + biotin + 2 5'-deoxyadenosine + 2 L-methionine + 2 oxidized [2Fe-2S]-[ferredoxin] [RHEA:22060]
